Pathway: Endocytosis - Morus notabilis
KEGG pathway mnt04144
Organism: Morus notabilis (Eukaryotes > Plants > Eudicots > Mulberry family)
Derived from the reference map by orthology, which does not show that the pathway is active here.
Only part of this genome's gene assignments is listed here.
Class: Cellular Processes > Transport and catabolism

Interactions and regulation (reference wiring, genes placed by orthology)
* 21395796 [CHMP5] binds 21401299 [VPS4]/21405185 [VPS4].
* 21401299 [VPS4]/21405185 [VPS4] binds 21395659 [VTA1].
* 21397055 [CHMP7] binds 21388946 [CHMP4A_B].
* 21388946 [CHMP4A_B] binds 21408547 [PDCD6IP].
* 21391503 [CHMP1] binds the complex of 21401299 [VPS4]/21405185 [VPS4] + 21395659 [VTA1] and 21389373 [CHMP2B].

Genes
* 21385912: phosphatidylinositol 4-phosphate 5-kinase 1 isoform X2 [K00889; EC 2.7.1.68]
* 21397087: phosphatidylinositol 4-phosphate 5-kinase 5 isoform X1 [K00889; EC 2.7.1.68]
* 21403051: LOW QUALITY PROTEIN: phosphatidylinositol 4-phosphate 5-kinase 1 [K00889; EC 2.7.1.68]
* 21405396: phosphatidylinositol 4-phosphate 5-kinase 9 isoform X2 [K00889; EC 2.7.1.68]
* 21406738: phosphatidylinositol 4-phosphate 5-kinase 6 [K00889; EC 2.7.1.68]
* 21406952: phosphatidylinositol 4-phosphate 5-kinase 7 isoform X1 [K00889; EC 2.7.1.68]
* 112093610: phospholipase D alpha 4 [K01115; EC 3.1.4.4]
* 21387316: phospholipase D alpha 1 isoform X1 [K01115; EC 3.1.4.4]
* 21388716: phospholipase D zeta 1 [K01115; EC 3.1.4.4]
* 21394887: phospholipase D alpha 1 [K01115; EC 3.1.4.4]
* 21397448: phospholipase D delta [K01115; EC 3.1.4.4]
* 21403667: phospholipase D beta 2 [K01115; EC 3.1.4.4]
* 21405914: phospholipase D beta 1 [K01115; EC 3.1.4.4]
* 21408466: phospholipase D alpha 1 [K01115; EC 3.1.4.4]
* 21409260: phospholipase D delta [K01115; EC 3.1.4.4]
* 21395839: dynamin-2A isoform X2 [K01528; EC 3.6.5.5]
* 21384980: stromal 70 kDa heat shock-related protein, chloroplastic [K03283]
* 21385906: stromal 70 kDa heat shock-related protein, chloroplastic [K03283]
* 21408981: probable mediator of RNA polymerase II transcription subunit 37c [K03283]
* 21408990: probable mediator of RNA polymerase II transcription subunit 37c [K03283]
* 21390986: clathrin heavy chain 2 [K04646]
* 21404673: actin related protein 2/3 complex, subunit 5 [K05754]
* 21404287: actin related protein 2/3 complex, subunit 4 [K05755]
* 21401640: actin related protein 2/3 complex, subunit 3 [K05756]
* 112092182: actin related protein 2/3 complex, subunit 1A/1B [K05757]
* 21387247: actin-related protein 2/3 complex subunit 2B [K05758]
* 21393181: actin-related protein 2/3 complex subunit 2A [K05758]
* 21403689: ras-related protein Rab5 [K07889]
* 112095087: ras-related protein Rab7-like [K07897; EC 3.6.5.2]
* 21386289: ras-related protein Rab7 [K07897; EC 3.6.5.2]
* 21388668: ras-related protein Rab7 isoform X1 [K07897; EC 3.6.5.2]
* 21408868: ras-related protein Rab7 [K07897; EC 3.6.5.2]
* 21409553: ras-related protein Rab7 [K07897; EC 3.6.5.2]
* 21394120: ras-related protein RABE1a [K07901]
* 21408092: ras-related protein RABE1c [K07901]
* 21384551: LOW QUALITY PROTEIN: ras-related protein RABA1c [K07904]
* 21393678: ras-related protein Rab2BV isoform X1 [K07904]
* 21398144: ras-related protein RABA1f [K07904]
* 21402632: ADP-ribosylation factor 1-like 2 [K07937]
* 112092100: F-actin-capping protein subunit alpha [K10364]
* 21386293: F-actin-capping protein subunit beta [K10365]
* 21405260: kinesin-like protein KIN-UB [K10396; EC 5.6.1.3]
* 21397251: AP-2 complex subunit alpha [K11824]
* 21406048: AP-2 complex subunit mu-1 [K11826]
* 21399120: AP-2 complex subunit sigma-1 [K11827]
* 21391135: AMSH-like ubiquitin thioesterase 3 isoform X1 [K11866; EC 3.4.19.12]
* 21402859: AMSH-like ubiquitin thioesterase 1 [K11866; EC 3.4.19.12]
* 21410379: AMSH-like ubiquitin thioesterase 2 isoform X1 [K11866; EC 3.4.19.12]
* 21395757: protein ELC [K12183]
* 21406760: protein ELC-like [K12183]
* 21389818: ESCRT-I complex subunit VPS28 [K12184]
* 21405429: ESCRT-I complex subunit VPS37 [K12185]
* 21400801: ESCRT-II complex subunit VPS22 [K12188]
* 112094275: ESCRT-II complex subunit VPS25 [K12189]
* 21403156: ESCRT-II complex subunit VPS36 [K12190]
* 21389373: charged multivesicular body protein 2B [K12192]
* 21400625: charged multivesicular body protein 3 [K12193]
* 21388946: charged multivesicular body protein 4A/B [K12194]
* 21398075: charged multivesicular body protein 6 [K12195]
* 21401299: protein SUPPRESSOR OF K(+) TRANSPORT GROWTH DEFECT 1 isoform X1 [K12196]
* 21405185: protein SUPPRESSOR OF K(+) TRANSPORT GROWTH DEFECT 1 [K12196]
* 21391503: charged multivesicular body protein 1 [K12197]
* 21395796: charged multivesicular body protein 5 [K12198]
* 21395659: vacuolar protein sorting-associated protein VTA1 [K12199]
* 21408547: programmed cell death 6-interacting protein [K12200]
* 21387063: vacuolar protein sorting-associated protein 45 [K12479]
* 21395670: EH domain-containing protein 1 [K12483]
* 21406019: ADP-ribosylation factor GTPase-activating protein 2/3 [K12493]
* 21397055: charged multivesicular body protein 7 [K15053]
* 21394092: actin-related protein 2 [K17260]
* 21402115: sorting nexin-1/2 [K17917]
* 21408060: ARF guanine-nucleotide exchange factor GNOM [K18443]
* 21395075: vacuolar protein sorting-associated protein 26A [K18466]
* 21389566: vacuolar protein sorting-associated protein 29 [K18467]
* 21399074: vacuolar protein sorting-associated protein 35B isoform X1 [K18468]
* 21410251: actin-related protein 3 [K18584]
* 21406003: maspardin [K19367]
